Isopentenyl diphosphate biosynthesis via DXP pathway in Pseudidiomarina insulisalsae

Class: Isoprenoid biosynthesis. Proteins placed by automatic annotation (unreviewed entries).

Sub-pathway: isopentenyl diphosphate from 1-deoxy-D-xylulose 5-phosphate
Step 1 of 6: 1-deoxy-D-xylulose-5-phosphate reductoisomerase (EC 1.1.1.267). Genes: dxr (CWI71_10310, A0A432YCC9)
  2-C-methyl-D-erythritol 4-phosphate + NADP(+) = 1-deoxy-D-xylulose 5-phosphate + NADPH + H(+) [RHEA:13717]
Step 2 of 6: 2-C-methyl-D-erythritol 4-phosphate cytidylyltransferase (EC 2.7.7.60). Genes: ispD (CWI71_11290, A0A432YA72)
  2-C-methyl-D-erythritol 4-phosphate + CTP + H(+) = 4-CDP-2-C-methyl-D-erythritol + diphosphate [RHEA:13429]
Step 3 of 6: 4-(cytidine 5'-diphospho)-2-C-methyl-D-erythritol kinase (EC 2.7.1.148). Genes: ispE (CWI71_08625, A0A432YEU6)
  4-CDP-2-C-methyl-D-erythritol + ATP = 4-CDP-2-C-methyl-D-erythritol 2-phosphate + ADP + H(+) [RHEA:18437]
Step 4 of 6: 2-C-methyl-D-erythritol 2,4-cyclodiphosphate synthase (EC 4.6.1.12). Genes: ispF (CWI71_11285, A0A432YAA4)
  4-CDP-2-C-methyl-D-erythritol 2-phosphate = 2-C-methyl-D-erythritol 2,4-cyclic diphosphate + CMP [RHEA:23864]
Step 5 of 6: (E)-4-hydroxy-3-methylbut-2-enyl-diphosphate synthase (flavodoxin) (EC 1.17.7.3). Genes: ispG (CWI71_03830, A0A432YNQ2)
  (2E)-4-hydroxy-3-methylbut-2-enyl diphosphate + oxidized [flavodoxin] + H2O + 2 H(+) = 2-C-methyl-D-erythritol 2,4-cyclic diphosphate + reduced [flavodoxin] [RHEA:43604]
Step 6 of 6: 4-hydroxy-3-methylbut-2-enyl diphosphate reductase (EC 1.17.7.4). Genes: ispH (CWI71_05620, A0A432YLR6)
  isopentenyl diphosphate + 2 oxidized [2Fe-2S]-[ferredoxin] + H2O = (2E)-4-hydroxy-3-methylbut-2-enyl diphosphate + 2 reduced [2Fe-2S]-[ferredoxin] + 2 H(+) [RHEA:24488]
  dimethylallyl diphosphate + 2 oxidized [2Fe-2S]-[ferredoxin] + H2O = (2E)-4-hydroxy-3-methylbut-2-enyl diphosphate + 2 reduced [2Fe-2S]-[ferredoxin] + 2 H(+) [RHEA:24825]
